536633.7 (emmamglass/ProbioticsAndWomensHealth): Tryptophan metabolism
Organism: Blautia glucerasea
9 reactions and 8 genes.
The model file names no subsystems; reactions are grouped by the subsystem or pathway that their identifiers have in BiGG, VMH, KEGG or MetaCyc, so a group may be only a fragment of its pathway.
Identifiers like vei:Veis_0353 are KEGG genes, often of other species, which seem to stand in for this genome's matching genes.

- Indole-3-acetamide + H2O → Indoleacetate + NH3 in the cytosol. Indole Acetamide Hydrolase (EC 3.5.1.4), encoded by vei:Veis_0353 or lagg:B0E33_10030.
- Indoleacetaldehyde + H2O + NAD ⇌ NADH + 2 H+ + Indoleacetate in the cytosol. Indole-3-acetaldehyde:NAD+ oxidoreductase (EC 1.2.1.3), encoded by rum:CK1_37570.
- N-Formylkynurenine + H2O ⇌ L-Kynurenine + Formate + H+ in the cytosol. Arylformamidase (EC 3.5.1.9), encoded by ppsc:EHS13_34925 or gfe:Gferi_13145.
- 5-Hydroxy-N-formylkynurenine + H2O ⇌ 5-Hydroxykynurenine + Formate + H+ in the cytosol. Aryl-formylamine amidohydrolase (EC 3.5.1.9), encoded by ppsc:EHS13_34925 or gfe:Gferi_13145.
- Formylanthranilate + H2O ⇌ Formate + H+ + Anthranilate in the cytosol. N-Formylanthranilate amidohydrolase (EC 3.5.1.9), encoded by ppsc:EHS13_34925 or gfe:Gferi_13145.
- o-Aminomuconate + H2O → 4-Oxalocrotonate + NH3 in the cytosol. 2-Aminomuconate Aminohydrolase (EC 3.5.99.5), encoded by rhd:R2APBS1_1169.
- 5-Hydroxyindoleacetaldehyde + H2O + NAD ⇌ 5-Hydroxyindoleacetate + NADH + 2 H+ in the cytosol. 5-Hydroxyindoleacetaldehyde:NAD+ oxidoreductase (EC 1.2.1.3), encoded by rum:CK1_37570.
- 2 3-Hydroxyanthranilate + 4 O2 → 2 O2- + Cinnavalininate + 2 H2O2 + 2 H+ in the cytosol. Hydorogen-peroxide:hydrogen-peroxide oxidoreductase (EC 1.11.1.21, 1.11.1.6), encoded by rsa:RSal33209_0845.
- Serotonin + Acetyl-CoA → N-Acetylserotonin + CoA + H+ in the cytosol. Acetyl-CoA:aralkylamine N-acetyltransferase (EC 2.3.1.87), encoded by dfl:DFE_0046.